Protein modification > glycosylation > N-linked glycosylation > oligosaccharyl transferase (OST) complex > component STT3
Cenchrus purpureus, MapMan bin assignment (PLAZA 5.0)

Identifier: 18.1.1.5.7
Parent bin: Protein modification > glycosylation > N-linked glycosylation > oligosaccharyl transferase (OST) complex

Genes assigned to this bin (6):
GWHGAORA003611, GWHGAORA020693, GWHGAORA031620, GWHGAORA038572, GWHGAORA044781, GWHGAORA063606
